Multi-process regulation > TOR (Target Of Rapamycin) signalling > TORC complex > regulatory component RAPTOR
Triticum aestivum, MapMan bin assignment (PLAZA 5.0)

Identifier: 27.10.1.2
Parent bin: Multi-process regulation > TOR (Target Of Rapamycin) signalling > TORC complex

Genes assigned to this bin (3):
- LOC123103186 (regulatory-associated protein of TOR 1)
- LOC123111378 (regulatory-associated protein of TOR 1)
- LOC123120355 (regulatory-associated protein of TOR 1)
